Organism: Mycobacterium attenuatum. Proteins placed by automatic annotation (unreviewed entries).

Member: mycobacterial beta-ketoacyl-[acyl carrier protein] synthase III (EC 2.3.1.301). Genes: fabH_2 (LAUMK136_00716, A0A498PTP0)
  dodecanoyl-CoA + malonyl-[ACP] + H(+) = 3-oxotetradecanoyl-[ACP] + CO2 + CoA [RHEA:43640]
Other members. Genes: LAUMK136_02226 (A0A498PYC4), LAUMK136_02555 (A0A498Q017), LAUMK136_02551 (A0A498Q0L4), acpM (LAUMK136_03364, A0A498Q461), LAUMK136_04130 (A0A498Q9D2)

Pathway: fatty acid biosynthesis (lipid metabolism) in Mycobacterium attenuatum.
